Organism: Fragaria x ananassa
Source: PlantRegMap
Method: promoter scan with the factor's binding motif, no further support

Genes with the motif in their promoter (337):
FANhyb_icon00000167_a.1.g00001.1, FANhyb_icon00000227_a.1.g00002.1, FANhyb_icon00000471_a.1.g00001.1, FANhyb_icon00000545_a.1.g00001.1, FANhyb_icon00000549_a.1.g00001.1, FANhyb_icon00000616_a.1.g00001.1, FANhyb_icon00000888_a.1.g00001.1, FANhyb_icon00000944_a.1.g00001.1, FANhyb_icon00001044_a.1.g00001.1, FANhyb_icon00001130_a.1.g00001.1, FANhyb_icon00001427_a.1.g00001.1, FANhyb_icon00001637_a.1.g00001.1, FANhyb_icon00001642_a.1.g00001.1, FANhyb_icon00002003_a.1.g00001.1, FANhyb_icon00002023_a.1.g00001.1, FANhyb_icon00003415_a.1.g00001.1, FANhyb_icon00003430_a.1.g00001.1, FANhyb_icon00003503_a.1.g00001.1, FANhyb_icon00004457_a.1.g00001.1, FANhyb_icon00004458_a.1.g00001.1, FANhyb_icon00004535_a.1.g00001.1, FANhyb_icon00004582_a.1.g00001.1, FANhyb_icon00004693_a.1.g00001.1, FANhyb_icon00004970_a.1.g00001.1, FANhyb_icon00005277_a.1.g00001.1,
FANhyb_icon00005319_a.1.g00001.1, FANhyb_icon00005831_a.1.g00001.1, FANhyb_icon00005996_a.1.g00002.1, FANhyb_icon00007436_a.1.g00001.1, FANhyb_icon00007932_a.1.g00001.1, FANhyb_icon00008252_a.1.g00001.1, FANhyb_icon00008434_a.1.g00001.1, FANhyb_icon00008467_a.1.g00001.1, FANhyb_icon00008540_a.1.g00001.1, FANhyb_icon00008984_a.1.g00001.1, FANhyb_icon00009219_a.1.g00001.1, FANhyb_icon00009859_a.1.g00001.1, FANhyb_icon00010144_a.1.g00001.1, FANhyb_icon00010544_a.1.g00001.1, FANhyb_icon00010622_a.1.g00001.1, FANhyb_icon00010864_a.1.g00001.1, FANhyb_icon00010945_a.1.g00001.1, FANhyb_icon00011675_a.1.g00001.1, FANhyb_icon00012484_a.1.g00001.1, FANhyb_icon00012762_a.1.g00001.1, FANhyb_icon00012833_a.1.g00001.1, FANhyb_icon00012958_a.1.g00001.1, FANhyb_icon00012973_a.1.g00001.1, FANhyb_icon00013319_a.1.g00001.1, FANhyb_icon00013543_a.1.g00001.1,
FANhyb_icon00013560_a.1.g00001.1, FANhyb_icon00014427_a.1.g00001.1, FANhyb_icon00014677_a.1.g00001.1, FANhyb_icon00015118_a.1.g00001.1, FANhyb_icon00015775_a.1.g00001.1, FANhyb_icon00016354_a.1.g00001.1, FANhyb_icon00016512_a.1.g00001.1, FANhyb_icon00016969_a.1.g00001.1, FANhyb_icon00018562_a.1.g00001.1, FANhyb_icon00019464_a.1.g00001.1, FANhyb_icon00019574_a.1.g00001.1, FANhyb_icon00020341_a.1.g00002.1, FANhyb_icon00021321_a.1.g00001.1, FANhyb_icon00021637_a.1.g00001.1, FANhyb_icon00021802_a.1.g00001.1, FANhyb_icon00022031_a.1.g00001.1, FANhyb_icon00022403_a.1.g00001.1, FANhyb_icon00022552_a.1.g00001.1, FANhyb_icon00024722_a.1.g00001.1, FANhyb_icon00024941_a.1.g00001.1, FANhyb_icon00026050_a.1.g00001.1, FANhyb_icon00027670_a.1.g00001.1, FANhyb_icon00027726_a.1.g00001.1, FANhyb_icon00027936_a.1.g00001.1, FANhyb_icon00029336_a.1.g00001.1,
FANhyb_icon00029360_a.1.g00001.1, FANhyb_icon00031022_a.1.g00001.1, FANhyb_icon00033006_a.1.g00001.1, FANhyb_icon00034378_a.1.g00001.1, FANhyb_icon00035631_a.1.g00001.1, FANhyb_icon00035993_a.1.g00001.1, FANhyb_icon00036107_a.1.g00001.1, FANhyb_icon00037562_a.1.g00001.1, FANhyb_icon00038855_a.1.g00002.1, FANhyb_icon00040496_a.1.g00001.1, FANhyb_icon00042373_a.1.g00001.1, FANhyb_icon00042568_a.1.g00001.1, FANhyb_icon00045683_a.1.g00001.1, FANhyb_icon00048278_a.1.g00001.1, FANhyb_icon00048805_a.1.g00001.1, FANhyb_icon00050981_a.1.g00001.1, FANhyb_icon00052043_a.1.g00001.1, FANhyb_icon00053335_a.1.g00001.1, FANhyb_icon00054194_a.1.g00001.1, FANhyb_icon00059886_a.1.g00001.1, FANhyb_icon13411765_s.1.g00001.1, FANhyb_icon13417369_s.1.g00001.1, FANhyb_icon14622637_s.1.g00001.1, FANhyb_icon15582722_s.1.g00001.1, FANhyb_icon15859092_s.1.g00001.1,
FANhyb_icon15933444_o.1.g00001.1, FANhyb_icon16085681_o.1.g00001.1, FANhyb_icon16687983_s.1.g00001.1, FANhyb_icon17559039_o.1.g00001.1, FANhyb_icon17559041_o.1.g00001.1, FANhyb_icon17642153_o.1.g00001.1, FANhyb_icon17905523_s.1.g00001.1, FANhyb_icon18016345_s.1.g00001.1, FANhyb_icon18250115_s.1.g00001.1, FANhyb_icon18453807_s.1.g00001.1, FANhyb_icon18569911_s.1.g00001.1, FANhyb_icon18605651_s.1.g00001.1, FANhyb_icon19145055_s.1.g00001.1, FANhyb_icon19268347_s.1.g00001.1, FANhyb_icon19291949_s.1.g00001.1, FANhyb_icon19314061_o.1.g00001.1, FANhyb_icon19411669_s.1.g00001.1, FANhyb_icon19612597_s.1.g00001.1, FANhyb_icon19659385_s.1.g00001.1, FANhyb_icon19664187_s.1.g00001.1, FANhyb_icon19713603_s.1.g00001.1, FANhyb_icon19735631_s.1.g00001.1, FANhyb_icon19741655_s.1.g00001.1, FANhyb_icon19827123_s.1.g00001.1, FANhyb_icon19959915_s.1.g00001.1,
FANhyb_icon19960821_s.1.g00001.1, FANhyb_icon20053459_s.1.g00001.1, FANhyb_icon20213197_s.1.g00001.1, FANhyb_icon20222165_s.1.g00001.1, FANhyb_icon20313877_s.1.g00001.1, FANhyb_icon20349017_s.1.g00001.1, FANhyb_icon20416441_s.1.g00001.1, FANhyb_icon20506245_s.1.g00001.1, FANhyb_icon20527640_s.1.g00001.1, FANhyb_icon20553864_s.1.g00001.1, FANhyb_icon20578094_s.1.g00001.1, FANhyb_icon20627658_s.1.g00001.1, FANhyb_iscf00111637_s.1.g00001.1, FANhyb_iscf00373689_s.1.g00001.1, FANhyb_rscf00000001.1.g00008.1, FANhyb_rscf00000002.1.g00038.1, FANhyb_rscf00000003.1.g00009.1, FANhyb_rscf00000003.1.g00049.1, FANhyb_rscf00000003.1.g00050.1, FANhyb_rscf00000004.1.g00045.1, FANhyb_rscf00000005.1.g00002.1, FANhyb_rscf00000005.1.g00003.1, FANhyb_rscf00000009.1.g00013.1, FANhyb_rscf00000009.1.g00024.1, FANhyb_rscf00000015.1.g00026.1,
FANhyb_rscf00000016.1.g00001.1, FANhyb_rscf00000017.1.g00002.1, FANhyb_rscf00000017.1.g00013.1, FANhyb_rscf00000019.1.g00005.1, FANhyb_rscf00000024.1.g00008.1, FANhyb_rscf00000024.1.g00009.1, FANhyb_rscf00000032.1.g00019.1, FANhyb_rscf00000036.1.g00006.1, FANhyb_rscf00000036.1.g00017.1, FANhyb_rscf00000037.1.g00006.1, FANhyb_rscf00000037.1.g00008.1, FANhyb_rscf00000037.1.g00032.1, FANhyb_rscf00000038.1.g00021.1, FANhyb_rscf00000041.1.g00019.1, FANhyb_rscf00000044.1.g00026.1, FANhyb_rscf00000049.1.g00011.1, FANhyb_rscf00000052.1.g00017.1, FANhyb_rscf00000056.1.g00008.1, FANhyb_rscf00000060.1.g00020.1, FANhyb_rscf00000065.1.g00005.1, FANhyb_rscf00000071.1.g00016.1, FANhyb_rscf00000071.1.g00017.1, FANhyb_rscf00000076.1.g00016.1, FANhyb_rscf00000078.1.g00009.1, FANhyb_rscf00000083.1.g00019.1,
FANhyb_rscf00000083.1.g00020.1, FANhyb_rscf00000085.1.g00010.1, FANhyb_rscf00000086.1.g00005.1, FANhyb_rscf00000090.1.g00012.1, FANhyb_rscf00000098.1.g00002.1, FANhyb_rscf00000102.1.g00001.1, FANhyb_rscf00000105.1.g00014.1, FANhyb_rscf00000110.1.g00014.1, FANhyb_rscf00000112.1.g00005.1, FANhyb_rscf00000112.1.g00019.1, FANhyb_rscf00000115.1.g00016.1, FANhyb_rscf00000118.1.g00015.1, FANhyb_rscf00000121.1.g00016.1, FANhyb_rscf00000131.1.g00003.1, FANhyb_rscf00000141.1.g00017.1, FANhyb_rscf00000148.1.g00001.1, FANhyb_rscf00000149.1.g00008.1, FANhyb_rscf00000149.1.g00009.1, FANhyb_rscf00000162.1.g00015.1, FANhyb_rscf00000176.1.g00003.1, FANhyb_rscf00000195.1.g00014.1, FANhyb_rscf00000204.1.g00007.1, FANhyb_rscf00000216.1.g00015.1, FANhyb_rscf00000219.1.g00002.1, FANhyb_rscf00000230.1.g00013.1,
FANhyb_rscf00000245.1.g00012.1, FANhyb_rscf00000253.1.g00016.1, FANhyb_rscf00000254.1.g00009.1, FANhyb_rscf00000257.1.g00002.1, FANhyb_rscf00000267.1.g00001.1, FANhyb_rscf00000269.1.g00012.1, FANhyb_rscf00000287.1.g00006.1, FANhyb_rscf00000300.1.g00014.1, FANhyb_rscf00000309.1.g00004.1, FANhyb_rscf00000334.1.g00006.1, FANhyb_rscf00000339.1.g00007.1, FANhyb_rscf00000342.1.g00007.1, FANhyb_rscf00000350.1.g00007.1, FANhyb_rscf00000374.1.g00007.1, FANhyb_rscf00000392.1.g00001.1, FANhyb_rscf00000394.1.g00005.1, FANhyb_rscf00000395.1.g00001.1, FANhyb_rscf00000403.1.g00006.1, FANhyb_rscf00000404.1.g00011.1, FANhyb_rscf00000417.1.g00003.1, FANhyb_rscf00000418.1.g00010.1, FANhyb_rscf00000427.1.g00009.1, FANhyb_rscf00000427.1.g00010.1, FANhyb_rscf00000498.1.g00007.1, FANhyb_rscf00000499.1.g00005.1,
FANhyb_rscf00000507.1.g00004.1, FANhyb_rscf00000514.1.g00009.1, FANhyb_rscf00000517.1.g00003.1, FANhyb_rscf00000572.1.g00004.1, FANhyb_rscf00000574.1.g00007.1, FANhyb_rscf00000575.1.g00004.1, FANhyb_rscf00000589.1.g00004.1, FANhyb_rscf00000594.1.g00006.1, FANhyb_rscf00000598.1.g00004.1, FANhyb_rscf00000612.1.g00001.1, FANhyb_rscf00000627.1.g00007.1, FANhyb_rscf00000629.1.g00003.1, FANhyb_rscf00000642.1.g00006.1, FANhyb_rscf00000661.1.g00007.1, FANhyb_rscf00000661.1.g00008.1, FANhyb_rscf00000667.1.g00005.1, FANhyb_rscf00000674.1.g00004.1, FANhyb_rscf00000687.1.g00010.1, FANhyb_rscf00000691.1.g00002.1, FANhyb_rscf00000697.1.g00005.1, FANhyb_rscf00000729.1.g00003.1, FANhyb_rscf00000739.1.g00002.1, FANhyb_rscf00000749.1.g00003.1, FANhyb_rscf00000756.1.g00007.1, FANhyb_rscf00000786.1.g00005.1,
FANhyb_rscf00000793.1.g00006.1, FANhyb_rscf00000796.1.g00006.1, FANhyb_rscf00000809.1.g00003.1, FANhyb_rscf00000834.1.g00011.1, FANhyb_rscf00000838.1.g00008.1, FANhyb_rscf00000846.1.g00001.1, FANhyb_rscf00000867.1.g00004.1, FANhyb_rscf00000907.1.g00002.1, FANhyb_rscf00000915.1.g00001.1, FANhyb_rscf00000928.1.g00005.1, FANhyb_rscf00000949.1.g00002.1, FANhyb_rscf00000951.1.g00002.1, FANhyb_rscf00001003.1.g00004.1, FANhyb_rscf00001006.1.g00003.1, FANhyb_rscf00001008.1.g00002.1, FANhyb_rscf00001008.1.g00005.1, FANhyb_rscf00001055.1.g00002.1, FANhyb_rscf00001055.1.g00003.1, FANhyb_rscf00001072.1.g00003.1, FANhyb_rscf00001072.1.g00004.1, FANhyb_rscf00001118.1.g00003.1, FANhyb_rscf00001137.1.g00003.1, FANhyb_rscf00001171.1.g00002.1, FANhyb_rscf00001194.1.g00001.1, FANhyb_rscf00001197.1.g00002.1,
FANhyb_rscf00001205.1.g00002.1, FANhyb_rscf00001233.1.g00003.1, FANhyb_rscf00001235.1.g00004.1, FANhyb_rscf00001380.1.g00002.1, FANhyb_rscf00001389.1.g00002.1, FANhyb_rscf00001402.1.g00003.1, FANhyb_rscf00001403.1.g00001.1, FANhyb_rscf00001570.1.g00001.1, FANhyb_rscf00001601.1.g00002.1, FANhyb_rscf00001636.1.g00002.1, FANhyb_rscf00001701.1.g00002.1, FANhyb_rscf00001715.1.g00002.1, FANhyb_rscf00001835.1.g00001.1, FANhyb_rscf00001945.1.g00001.1, FANhyb_rscf00002017.1.g00001.1, FANhyb_rscf00002066.1.g00001.1, FANhyb_rscf00002095.1.g00001.1, FANhyb_rscf00002178.1.g00001.1, FANhyb_rscf00002178.1.g00002.1, FANhyb_rscf00002510.1.g00002.1, FANhyb_rscf00002552.1.g00003.1, FANhyb_rscf00002698.1.g00001.1, FANhyb_rscf00002767.1.g00001.1, FANhyb_rscf00002819.1.g00001.1, FANhyb_rscf00002850.1.g00002.1,
FANhyb_rscf00002864.1.g00001.1, FANhyb_rscf00002886.1.g00001.1, FANhyb_rscf00003126.1.g00001.1, FANhyb_rscf00003248.1.g00001.1, FANhyb_rscf00003357.1.g00001.1, FANhyb_rscf00003364.1.g00001.1, FANhyb_rscf00003441.1.g00001.1, FANhyb_rscf00003639.1.g00001.1, FANhyb_rscf00003661.1.g00001.1, FANhyb_rscf00003688.1.g00001.1, FANhyb_rscf00003752.1.g00002.1, FANhyb_rscf00003760.1.g00001.1, FANhyb_rscf00003815.1.g00002.1, FANhyb_rscf00003885.1.g00002.1, FANhyb_rscf00004067.1.g00001.1, FANhyb_rscf00004604.1.g00001.1, FANhyb_rscf00004686.1.g00001.1, FANhyb_rscf00004704.1.g00001.1, FANhyb_rscf00004705.1.g00001.1, FANhyb_rscf00004742.1.g00001.1, FANhyb_rscf00004856.1.g00001.1, FANhyb_rscf00005159.1.g00001.1, FANhyb_rscf00005210.1.g00001.1, FANhyb_rscf00005519.1.g00001.1, FANhyb_rscf00005546.1.g00001.1,
FANhyb_rscf00005638.1.g00001.1, FANhyb_rscf00006081.1.g00001.1, FANhyb_rscf00006119.1.g00001.1, FANhyb_rscf00006243.1.g00001.1, FANhyb_rscf00006750.1.g00001.1, FANhyb_rscf00006782.1.g00001.1, FANhyb_rscf00006941.1.g00001.1, FANhyb_rscf00006971.1.g00002.1, FANhyb_rscf00007232.1.g00001.1, FANhyb_rscf00007491.1.g00001.1, FANhyb_rscf00007515.1.g00001.1, FANhyb_rscf00007588.1.g00001.1

Regulon: FANhyb_rscf00000585.1.g00001.1 targets
